Polyketide sugar unit biosynthesis - Clostridium manihotivorum
KEGG pathway cmah00523
Organism: Clostridium manihotivorum (Prokaryotes > Bacteria > Clostridia > Clostridium)
Projected from a reference pathway through KEGG orthologs, so not all of it need apply to this organism.
Class: Metabolism > Metabolism of terpenoids and polyketides

dTDP-L-Rha biosynthesis, Glc-1P => dTDP-L-Rha (module M00793, complete in this genome):
Step 1: D-Glucose 1-phosphate => dTDP-glucose. dTTP + D-Glucose 1-phosphate <=> Diphosphate + dTDP-glucose (R02328, EC 2.7.7.24). Catalysed by glucose-1-phosphate thymidylyltransferase: rfbA (C1I91_25410).
Step 2: dTDP-glucose => dTDP-4-oxo-6-deoxy-D-glucose. dTDP-glucose <=> dTDP-4-oxo-6-deoxy-D-glucose + H2O (R06513, EC 4.2.1.46). Catalysed by dTDP-glucose 4,6-dehydratase: rfbB (C1I91_25400).
Step 3: dTDP-4-oxo-6-deoxy-D-glucose <=> dTDP-4-dehydro-beta-L-rhamnose (R06514, EC 5.1.3.13). Catalysed by dTDP-4-dehydrorhamnose 3,5-epimerase: rfbC (C1I91_25405).
Step 4: dTDP-4-dehydro-beta-L-rhamnose => dTDP-L-rhamnose. dTDP-L-rhamnose + NADP+ <=> dTDP-4-dehydro-beta-L-rhamnose + NADPH + H+ (R02777, EC 1.1.1.133). Catalysed by dTDP-4-dehydrorhamnose reductase: rfbD (C1I91_13430), C1I91_18830, C1I91_21820, C1I91_23670, rfbD (C1I91_25365).

Compounds on the reference map, across all species:
D-Glucose 1-phosphate; dTDP-4-dehydro-beta-L-rhamnose; dTDP-glucose; dTDP-6-deoxy-beta-L-talose; dTDP-L-rhamnose; dTDP-4-amino-4,6-dideoxy-D-glucose; dTDP-D-glucuronate; dTDP-3,4-dioxo-2,6-dideoxy-D-glucose; dTDP-D-fucose; dTDP-4-dimethylamino-4,6-dideoxy-5-C-methyl-D-allose; dTDP-4-oxo-5-C-methyl-L-rhamnose; dTDP-4-amino-4,6-dideoxy-5-C-methyl-D-allose; dTDP-4-oxo-6-deoxy-D-glucose; dTDP-3-oxo-6-deoxy-D-glucose; dTDP-3-oxo-4,6-dideoxy-D-glucose; dTDP-3-amino-3,4,6-trideoxy-D-glucose; dTDP-D-desosamine; dTDP-6-deoxy-D-allose; dTDP-3-methyl-4-oxo-2,6-dideoxy-L-allose; dTDP-L-mycarose; Maltol; dTDP-L-megosamine; dTDP-L-olivose; dTDP-L-oleandrose; dTDP-4-oxo-2,6-dideoxy-D-glucose; dTDP-3-amino-3,6-dideoxy-D-glucose; dTDP-4-oxo-6-deoxy-D-allose; dTDP-4-oxo-2,6-dideoxy-L-mannose; dTDP-4-oxo-2,6-dideoxy-D-allose; dTDP-D-mycaminose; dTDP-3-amino-2,3,6-trideoxy-4-keto-D-glucose; dTDP-5-dimethyl-L-lyxose; dTDP-3-oxo-2,6-dideoxy-D-glucose; dTDP-2,6-dideoxy-D-kanosamine; dTDP-D-angolosamine; dTDP-4-oxo-2,3,6-trideoxy-D-glucose; dTDP-4-amino-2,3,4,6-tetradeoxy-D-glucose; dTDP-D-forosamine; dTDP-3-methyl-4-oxo-2,6-dideoxy-D-glucose; dTDP-3-amino-3,6-dideoxy-alpha-D-galactopyranose; dTDP-3-dimethylamino-3,6-dideoxy-alpha-D-galactopyranose; dTDP-3-dehydro-6-deoxy-alpha-D-galactopyranose; dTDP-3-acetamido-3,6-dideoxy-alpha-D-galactopyranose; dTDP-alpha-D-fucofuranose; dTDP-3-O-methyl-4-oxo-2,6-dideoxy-L-mannose; dTDP-3-N,N-dimethylamino-2,3,6-trideoxy-4-keto-D-glucose; dTDP-3-N,N-dimethylamino-4-oxo-2,3,6-trideoxy-L-allose; dTDP-4-hydroxyamino-4,6-dideoxy-alpha-D-glucose; dTDP-4-deoxy-4-thio-alpha-D-digitoxose; dTDP-3-O-methyl-beta-L-rhamnose; dTDP-4-oxo-alpha-D-xylose; dTDP-4-oxo-2-deoxy-alpha-D-pentos-2-ene; dTDP-4-oxo-2-deoxy-beta-L-xylose; dTDP-4-amino-2,4-dideoxy-beta-L-xylose; dTDP-4-methylamino-2,4-dideoxy-beta-L-xylose; dTDP-4-ethylamino-3-O-methyl-2,4-dideoxy-L-threo-pentopyranose; dTDP-3-methyl-4-oxo-alpha-D-ribopyranose; dTDP-madurosamine

Modules complete in this genome:
* dTDP-L-Rha biosynthesis, Glc-1P => dTDP-L-Rha (M00793)

Related pathways:
* Novobiocin biosynthesis; Amino sugar and nucleotide sugar metabolism; Streptomycin biosynthesis
